Tetrahydrofolate interconversion in Xylaria grammica

Class: One-carbon metabolism. Proteins placed by automatic annotation (unreviewed entries).

Member: glycine hydroxymethyltransferase (EC 2.1.2.1). Genes: EKO27_g5566 (A0A439D578), EKO27_g5195 (A0A439D696), EKO27_g4383 (A0A439D8I3)
  (6R)-5,10-methylene-5,6,7,8-tetrahydrofolate + glycine + H2O = (6S)-5,6,7,8-tetrahydrofolate + L-serine [RHEA:15481]
Member: formate--tetrahydrofolate ligase (EC 6.3.4.3). Genes: EKO27_g9002 (A0A439CVA3)
  (6S)-5,6,7,8-tetrahydrofolate + formate + ATP = (6R)-10-formyltetrahydrofolate + ADP + phosphate [RHEA:20221]
Other members. Genes: EKO27_g6911 (A0A439D154), EKO27_g3943 (A0A439D9R8)
